9925 (GEMsforTrophicLevels): Arginine and proline metabolism
Organism: Capra hircus
100 reactions and 68 genes.

1. HMR_3809, EC 2.1.3.3
   citrulline + H+ + Pi ⇌ carbamoyl-phosphate + ornithine  (mitochondria)
   Genes: ENSCHIG00000007645
   Evidence: PMID 12788037, 893420

2. HMR_3807, EC 2.6.1.13
   AKG + ornithine ⇌ glutamate + L-glutamate 5-semialdehyde  (mitochondria)
   Genes: OAT or LOC108636344
   Evidence: PMID 11465067, 3816496, 6819292

3. HMR_3806, EC 1.5.1.12
   glutamate + 2 H+ + NADH ⇌ H2O + L-glutamate 5-semialdehyde + NAD+  (mitochondria)
   Genes: ALDH4A1
   Evidence: PMID 1286669, 2211729

4. HMR_3820, EC 1.5.1.12
   1-pyrroline-5-carboxylate + H+ + H2O ⇌ L-glutamate 5-semialdehyde  (mitochondria)
   Genes: ALDH4A1
   Evidence: PMID 1286669, 2211729, 8621661

5. HMR_3895, EC 2.7.2.11
   ATP + glutamate → ADP + glutamyl-5-phosphate  (mitochondria)
   Genes: ALDH18A1
   Evidence: PMID 10736367, 8761662

6. HMR_3897, EC 1.2.1.41
   glutamyl-5-phosphate + H+ + NADPH → L-glutamate 5-semialdehyde + NADP+ + Pi  (mitochondria)
   Genes: ALDH18A1
   Evidence: PMID 10736367, 8761662

7. HMR_8416
   acetyl-CoA + glutamate → CoA + H+ + N-acetyl-L-glutamate  (mitochondria)
   Genes: NAGS

8. HMR_3816, EC 3.5.3.1
   arginine + H2O → ornithine + urea  (cytosol)
   Genes: ARG2 or ARG1
   Evidence: PMID 12055339, 3583682, 743206, 9144563

9. HMR_4212, EC 4.1.1.17
   H+ + ornithine → CO2 + putrescine  (cytosol)
   Genes: ENSCHIG00000018649 or LOC102182731 or ODC1
   Evidence: PMID 10623504, 15670771, 6853503, 8608396

10. HMR_4075, EC 2.5.1.16
   putrescine + S-adenosylmethioninamine → 5-methylthioadenosine + H+ + spermidine  (cytosol)
   Genes: SRM
   Evidence: PMID 2730590, 3109311

11. HMR_5384, EC 2.4.2.28
   5-methylthioadenosine + Pi → adenine + methylthioribose-1p  (cytosol)
   Genes: MTAP
   Evidence: PMID 1903946, 415762, 5378381, 7732755

12. HMR_4077, EC 2.5.1.16, 2.5.1.22
   S-adenosylmethioninamine + spermidine → 5-methylthioadenosine + H+ + spermine  (cytosol)
   Genes: SRM or SMS
   Evidence: PMID 2730590, 3109311

13. HMR_6929, EC 2.3.1.57
   CoA + H+ + N1-acetylspermine ⇌ acetyl-CoA + spermine  (cytosol)
   Genes: SAT2 or SAT1
   Evidence: PMID 10978316

14. HMR_6938, EC 2.3.1.57
   CoA + H+ + N1-acetylspermidine ⇌ acetyl-CoA + spermidine  (cytosol)
   Genes: SAT2 or SAT1
   Evidence: PMID 10978316

15. HMR_6940
   CoA + H+ + N8-acetylspermidine ⇌ acetyl-CoA + spermidine  (cytosol)

16. HMR_6956
   CoA + H+ + N1,N12-diacetylspermine ⇌ acetyl-CoA + N1-acetylspermine  (cytosol)

17. HMR_6960
   CoA + H+ + N1,N8-diacetylspermidine ⇌ acetyl-CoA + N1-acetylspermidine  (cytosol)

18. HMR_8603, EC 2.3.1.57
   acetyl-CoA + putrescine → CoA + H+ + N-acetylputrescine  (cytosol)
   Genes: SAT2 or SAT1

19. HMR_8604, EC 1.4.3.4
   H2O + N-acetylputrescine + O2 → H+ + H2O2 + N4-acetylaminobutanal + NH3  (cytosol)
   Genes: LOC102168295 or AOC2 or MAOA or ENSCHIG00000014982 or LOC102169793 or AOC1 or LOC102182869 or LOC108634360 or ENSCHIG00000024619 or LOC102170459

20. HMR_8605, EC 1.2.1.3
   H2O + N4-acetylaminobutanal + NAD+ → 4-acetamidobutanoate + 2 H+ + NADH  (cytosol)
   Genes: ENSCHIG00000006968 or ALDH7A1 or ALDH9A1 or ALDH2 or ALDH3A2

21. HMR_6961, EC 1.5.3.13, 1.5.3.16
   H2O + N1-acetylspermidine + O2 → acetamidopropanal + H2O2 + putrescine  (cytosol)
   Genes: PAOX or SMOX
   Evidence: PMID 11454677, 9359869

22. HMR_8606, EC 1.4.3.22
   H2O + O2 + putrescine → 4-aminobutanal + H+ + H2O2 + NH3  (cytosol)
   Genes: AOC2 or AOC1

23. HMR_6958, EC 1.5.3.13, 1.5.3.16
   H2O + N1-acetylspermine + O2 → acetamidopropanal + H2O2 + spermidine  (cytosol)
   Genes: PAOX or SMOX
   Evidence: PMID 11454677, 9359869

24. HMR_6941, EC 1.4.3.6, 1.4.3.21, 1.4.3.22
   H2O + O2 + spermidine → H+ + H2O2 + NH3 + spermidine monoaldehyde 1  (cytosol)
   Genes: LOC102168295 or AOC2 or ENSCHIG00000014982 or LOC102169793 or AOC1 or LOC102182869 or LOC102170459
   Evidence: PMID 10047787, 7040832

25. HMR_6947, EC 1.4.3.6, 1.4.3.21, 1.4.3.22
   H2O + O2 + spermidine monoaldehyde 1 → H+ + H2O2 + NH3 + spermidine dialdehyde  (cytosol)
   Genes: LOC102168295 or AOC2 or ENSCHIG00000014982 or LOC102169793 or AOC1 or LOC102182869 or LOC102170459
   Evidence: PMID 7040832, 10047787

26. HMR_6953, EC 1.2.1.-
   H2O + NAD+ + spermidine monoaldehyde 1 → 2 H+ + NADH + putreanine  (cytosol)
   Genes: FAR1 or FAR2 or ALDH8A1
   Evidence: PMID 7040832, 10047787

27. HMR_6944, EC 1.4.3.6, 1.4.3.21, 1.4.3.22
   H2O + O2 + spermidine → H+ + H2O2 + NH3 + spermidine monoaldehyde 2  (cytosol)
   Genes: LOC102168295 or AOC2 or ENSCHIG00000014982 or LOC102169793 or AOC1 or LOC102182869 or LOC102170459
   Evidence: PMID 7040832, 10047787

28. HMR_6950, EC 1.4.3.6, 1.4.3.21, 1.4.3.22
   H2O + O2 + spermidine monoaldehyde 2 → H+ + H2O2 + NH3 + spermidine dialdehyde  (cytosol)
   Genes: LOC102168295 or AOC2 or ENSCHIG00000014982 or LOC102169793 or AOC1 or LOC102182869 or LOC102170459
   Evidence: PMID 10047787, 7040832

29. HMR_6954, EC 1.2.1.-
   H2O + NAD+ + spermidine monoaldehyde 2 → 2 H+ + isoputreanine + NADH  (cytosol)
   Genes: FAR1 or FAR2 or ALDH8A1
   Evidence: PMID 7040832, 10047787

30. HMR_6965, EC 2.5.1.46
   dehydrospermidine + H+ + NADH ⇌ NAD+ + spermidine  (cytosol)
   Genes: DHPS
   Evidence: PMID 9188485

31. HMR_6967, EC 2.5.1.46
   1,3-diaminopropane + deoxyhypusine ⇌ lysine + spermidine  (cytosol)
   Genes: DHPS
   Evidence: PMID 9188485

32. HMR_6931, EC 1.4.3.6, 1.4.3.21, 1.4.3.22
   H2O + O2 + spermine → H+ + H2O2 + NH3 + spermine monoaldehyde  (cytosol)
   Genes: LOC102168295 or AOC2 or ENSCHIG00000014982 or LOC102169793 or AOC1 or LOC102182869 or LOC102170459
   Evidence: PMID 7040832, 10047787

33. HMR_6934, EC 1.4.3.6, 1.4.3.21, 1.4.3.22
   H2O + O2 + spermine monoaldehyde → H+ + H2O2 + NH3 + spermine dialdehyde  (cytosol)
   Genes: LOC102168295 or AOC2 or ENSCHIG00000014982 or LOC102169793 or AOC1 or LOC102182869 or LOC102170459
   Evidence: PMID 10047787, 7040832

34. HMR_6973, EC 1.2.1.-
   2 H+ + NADH + spermic acid 1 ⇌ H2O + NAD+ + spermine monoaldehyde  (cytosol)
   Genes: FAR1 or FAR2 or ALDH8A1
   Evidence: PMID 10047787, 7040832

35. HMR_8425, EC 3.5.1.14
   H2O + N-acetylornithine ⇌ acetate + ornithine  (cytosol)
   Genes: ACY1

36. HMR_3832, EC 3.5.3.6
   arginine + H2O → citrulline + H+ + NH3  (cytosol)

37. HMR_3956, EC 4.2.1.1
   CO2 + H2O → H+ + HCO3-  (mitochondria)
   Genes: CA5A or CA5B

38. HMR_4073, EC 4.1.1.50
   H+ + SAM → CO2 + S-adenosylmethioninamine  (cytosol)
   Genes: ENSCHIG00000016078 or AMD1
   Evidence: PMID 1764068

39. HMR_4190, EC 1.14.13.39
   arginine + H+ + NADPH + O2 ⇌ H2O + N-(omega)-hydroxyarginine + NADP+  (cytosol)
   Genes: NOS3 or NOS2 or NOS1
   Evidence: PMID 11125020, 7515853

40. HMR_3993, EC 1.14.13.39
   2 N-(omega)-hydroxyarginine + NADPH + 2 O2 → 2 citrulline + H+ + 2 H2O + NADP+ + 2 NO  (cytosol)
   Genes: NOS3 or NOS2 or NOS1

41. HMR_4191, EC 4.1.1.19
   arginine + H+ → agmatine + CO2  (mitochondria)
   Genes: AZIN2
   Evidence: PMID 10800966, 14738999

42. HMR_4424, EC 3.5.3.11
   agmatine + H2O → putrescine + urea  (mitochondria)
   Genes: AGMAT
   Evidence: PMID 11804860, 14648699

43. L-Ornithine Carboxy-Lyase (Putrescine-Forming) (HMR_4422), EC 4.1.1.17
   H+ + ornithine → CO2 + putrescine  (extracellular)
   Genes: ENSCHIG00000018649 or LOC102182731 or ODC1
   Evidence: PMID 10623504, 15670771, 6853503, 8608396

44. HMR_4423, EC 1.4.3.10, 1.4.3.6
   H2O + O2 + putrescine → 4-aminobutanal + H+ + H2O2 + NH3  (extracellular)
   Genes: LOC102168295 or AOC2 or ENSCHIG00000014982 or LOC102169793 or AOC1 or LOC102182869 or LOC102170459
   Evidence: PMID 12072962, 15795708, 17006978, 6403048

45. HMR_4583, EC 2.1.1.2
   creatine + H+ + SAH ⇌ guanidinoacetate + SAM  (cytosol)
   Genes: GAMT
   Evidence: PMID 11165387, 12969151, 13192118, 15465786, 8547310

46. HMR_6932, EC 1.4.3.6, 1.4.3.21, 1.4.3.22
   H2O + O2 + spermine → H+ + H2O2 + NH3 + spermine monoaldehyde  (extracellular)
   Genes: LOC102168295 or AOC2 or ENSCHIG00000014982 or LOC102169793 or AOC1 or LOC102182869 or LOC102170459
   Evidence: PMID 7040832, 10047787

47. HMR_6935, EC 1.4.3.6, 1.4.3.21, 1.4.3.22
   H2O + O2 + spermine monoaldehyde → H+ + H2O2 + NH3 + spermine dialdehyde  (extracellular)
   Genes: LOC102168295 or AOC2 or ENSCHIG00000014982 or LOC102169793 or AOC1 or LOC102182869 or LOC102170459
   Evidence: PMID 10047787, 7040832

48. HMR_6942, EC 1.4.3.6, 1.4.3.21, 1.4.3.22
   H2O + O2 + spermidine → H+ + H2O2 + NH3 + spermidine monoaldehyde 1  (extracellular)
   Genes: LOC102168295 or AOC2 or ENSCHIG00000014982 or LOC102169793 or AOC1 or LOC102182869 or LOC102170459
   Evidence: PMID 10047787, 7040832

49. HMR_6948, EC 1.4.3.6, 1.4.3.21, 1.4.3.22
   H2O + O2 + spermidine monoaldehyde 1 → H+ + H2O2 + NH3 + spermidine dialdehyde  (extracellular)
   Genes: LOC102168295 or AOC2 or ENSCHIG00000014982 or LOC102169793 or AOC1 or LOC102182869 or LOC102170459
   Evidence: PMID 7040832, 10047787

50. HMR_6945, EC 1.4.3.6, 1.4.3.21, 1.4.3.22
   H2O + O2 + spermidine → H+ + H2O2 + NH3 + spermidine monoaldehyde 2  (extracellular)
   Genes: LOC102168295 or AOC2 or ENSCHIG00000014982 or LOC102169793 or AOC1 or LOC102182869 or LOC102170459
   Evidence: PMID 7040832, 10047787

51. HMR_6951, EC 1.4.3.6, 1.4.3.21, 1.4.3.22
   H2O + O2 + spermidine monoaldehyde 2 → H+ + H2O2 + NH3 + spermidine dialdehyde  (extracellular)
   Genes: LOC102168295 or AOC2 or ENSCHIG00000014982 or LOC102169793 or AOC1 or LOC102182869 or LOC102170459
   Evidence: PMID 10047787, 7040832

52. HMR_6955, EC 2.6.1.82
   1-pyrroline + H2O ⇌ 4-aminobutanal  (mitochondria)
   Evidence: PMID 7040832, 10047787

53. HMR_4605, EC 1.2.1.3
   4-aminobutanal + H2O + NADP+ → 4-aminobutyrate + 2 H+ + NADPH  (mitochondria)
   Genes: ENSCHIG00000006968 or ALDH7A1 or ALDH9A1 or ALDH2 or ALDH3A2
   Evidence: PMID 10467734, 11790142, 4817964, 8155713, 8645224, 8786138

54. HMR_6957
   CoA + H+ + N1,N12-diacetylspermine ⇌ acetyl-CoA + N1-acetylspermine  (peroxisome)

55. HMR_6930, EC 2.3.1.57
   CoA + H+ + N1-acetylspermine ⇌ acetyl-CoA + spermine  (peroxisome)
   Genes: SAT2 or SAT1
   Evidence: PMID 10978316

56. HMR_6939, EC 2.3.1.57
   CoA + H+ + N1-acetylspermidine ⇌ acetyl-CoA + spermidine  (peroxisome)
   Genes: SAT2 or SAT1
   Evidence: PMID 10978316

57. HMR_6943, EC 1.4.3.6, 1.4.3.21, 1.4.3.22
   H2O + O2 + spermidine → H+ + H2O2 + NH3 + spermidine monoaldehyde 1  (peroxisome)
   Genes: LOC102168295 or AOC2 or ENSCHIG00000014982 or LOC102169793 or AOC1 or LOC102182869 or LOC102170459
   Evidence: PMID 10047787, 7040832

58. HMR_6949, EC 1.4.3.6, 1.4.3.21, 1.4.3.22
   H2O + O2 + spermidine monoaldehyde 1 → H+ + H2O2 + NH3 + spermidine dialdehyde  (peroxisome)
   Genes: LOC102168295 or AOC2 or ENSCHIG00000014982 or LOC102169793 or AOC1 or LOC102182869 or LOC102170459
   Evidence: PMID 7040832, 10047787

59. HMR_6946, EC 1.4.3.6, 1.4.3.21, 1.4.3.22
   H2O + O2 + spermidine → H+ + H2O2 + NH3 + spermidine monoaldehyde 2  (peroxisome)
   Genes: LOC102168295 or AOC2 or ENSCHIG00000014982 or LOC102169793 or AOC1 or LOC102182869 or LOC102170459
   Evidence: PMID 7040832, 10047787

60. HMR_6952, EC 1.4.3.6, 1.4.3.21, 1.4.3.22
   H2O + O2 + spermidine monoaldehyde 2 → H+ + H2O2 + NH3 + spermidine dialdehyde  (peroxisome)
   Genes: LOC102168295 or AOC2 or ENSCHIG00000014982 or LOC102169793 or AOC1 or LOC102182869 or LOC102170459
   Evidence: PMID 10047787, 7040832

61. HMR_6933, EC 1.4.3.6, 1.4.3.21, 1.4.3.22
   H2O + O2 + spermine → H+ + H2O2 + NH3 + spermine monoaldehyde  (peroxisome)
   Genes: LOC102168295 or AOC2 or ENSCHIG00000014982 or LOC102169793 or AOC1 or LOC102182869 or LOC102170459
   Evidence: PMID 7040832, 10047787

62. HMR_6936, EC 1.4.3.6, 1.4.3.21, 1.4.3.22
   H2O + O2 + spermine monoaldehyde → H+ + H2O2 + NH3 + spermine dialdehyde  (peroxisome)
   Genes: LOC102168295 or AOC2 or ENSCHIG00000014982 or LOC102169793 or AOC1 or LOC102182869 or LOC102170459
   Evidence: PMID 10047787, 7040832

63. HMR_6959, EC 1.5.3.13, 1.5.3.16
   H2O + N1-acetylspermine + O2 → acetamidopropanal + H2O2 + spermidine  (peroxisome)
   Genes: PAOX or SMOX
   Evidence: PMID 11454677, 9359869

64. HMR_6963, EC 1.5.3.13, 1.5.3.16
   H2O + N1,N12-diacetylspermine + O2 → acetamidopropanal + H2O2 + N1-acetylspermidine  (cytosol)
   Genes: PAOX or SMOX
   Evidence: PMID 11454677, 9359869

65. HMR_6964, EC 1.5.3.13, 1.5.3.16
   H2O + N1,N12-diacetylspermine + O2 → acetamidopropanal + H2O2 + N1-acetylspermidine  (peroxisome)
   Genes: PAOX or SMOX
   Evidence: PMID 11454677, 9359869

66. HMR_6962, EC 1.5.3.13, 1.5.3.16
   H2O + N1-acetylspermidine + O2 → acetamidopropanal + H2O2 + putrescine  (peroxisome)
   Genes: PAOX or SMOX
   Evidence: PMID 11454677, 9359869

67. HMR_6966, EC 2.5.1.46
   1,3-diaminopropane + 1-pyrroline ⇌ dehydrospermidine  (cytosol)
   Genes: DHPS
   Evidence: PMID 9188485

68. HMR_8426, EC 3.5.3.1
   arginine + H2O → ornithine + urea  (mitochondria)
   Genes: ARG2 or ARG1

69. HMR_8427, EC 2.7.3.2
   ADP + creatine-phosphate + H+ ⇌ ATP + creatine  (mitochondria)
   Genes: CKB or CKMT1A or CKMT2 or CKM

70. HMR_8431
   creatine-phosphate → creatinine + Pi  (cytosol)

71. HMR_8432, EC 1.5.8.3
   FAD + sarcosine + THF → 5,10-methylene-THF + FADH2 + glycine  (mitochondria)
   Genes: SARDH

72. HMR_8608, EC 1.4.3.3
   D-proline + O2 → 1-pyrroline-2-carboxylate + H+ + H2O2  (cytosol)
   Genes: DAO

73. 2, 3-Diketo-5-Methylthio-1-Phosphopentane Degradation Reaction (DKMPPD)
   2,3-diketo-5-methylthiopentyl-1-phosphate + H2O + O2 → 4-methylthio-2-oxobutanoic acid + formate + 2 H+ + Pi  (cytosol)
   Evidence: PMID 2543672

74. HMR_8607
   4-methylthio-2-oxobutanoic acid + glutamine + 2 H+ → glutamate + methionine  (cytosol)

75. D-Proline Oxidase, Perixosomal (DPROOp), EC 1.4.3.3
   O2 + D-proline → H+ + H2O2 + 1-pyrroline-2-carboxylate  (peroxisome)
   Genes: DAO
   Evidence: PMID 16141519

76. N4-Acetylaminobutanal:NAD+ Oxidoreductase, Mitochondrial (NABTNOm), EC 1.5.1.12
   H2O + NAD+ + N4-acetylaminobutanal → 2 H+ + NADH + 4-acetamidobutanoate  (mitochondria)
   Genes: ALDH4A1 or ALDH2

77. L-Proline, 2-Oxoglutarate:Oxygen Oxidoreductase (4-Hydroxylating), Endoplasmatic Reticulum (PROAKGOX1r), EC 1.14.11.2
   O2 + AKG + proline → CO2 + succinate + trans-4-hydroxy-L-proline  (endoplasmic reticulum)
   Genes: (P4HA1 and P4HB) or (LOC102189116 and P4HB)
   Evidence: PMID 12714038, 2543975, 3034602

78. L-Arginine, NADPH:Oxygen Oxidoreductase (Nitric-Oxide-Forming) (r0145), EC 1.14.13.39
   arginine + 2 NADPH + 2 O2 → citrulline + 2 H2O + 2 NADP+ + NO  (cytosol)
   Genes: NOS3 or NOS2 or NOS1
   Evidence: PMID 11125020, 7515853

79. L-Erythro-4-Hydroxyglutamate:2-Oxoglutarate Aminotransferase (EHGLAT), EC 2.6.1.1
   AKG + L-erythro-4-hydroxyglutamate → glutamate + 4-hydroxy-2-oxoglutarate  (cytosol)
   Genes: GOT1
   Evidence: PMID 13948827

80. HMR_3819, EC 1.5.1.12
   1-pyrroline-5-carboxylate + H+ + H2O ⇌ L-glutamate 5-semialdehyde  (cytosol)
   Genes: ALDH4A1

81. HMR_3833, EC 1.5.1.2
   1-pyrroline-5-carboxylate + 2 H+ + NADPH → NADP+ + proline  (cytosol)
   Genes: LOC102183990 or PYCR3 or LOC102183441 or PYCR2 or PYCR1
   Evidence: PMID 12514185, 2722838, 3768405, 6250440

82. HMR_4776, EC 1.14.11.2
   AKG + O2 + proline → CO2 + succinate + trans-4-hydroxy-L-proline  (cytosol)
   Genes: P4HA1 or LOC102189116 or P4HA3

83. HMR_4778, EC 1.5.1.2
   NAD+ + trans-4-hydroxy-L-proline → 2 H+ + L-1-pyrroline-3-hydroxy-5-carboxylate + NADH  (cytosol)
   Genes: LOC102183990 or PYCR3 or LOC102183441 or PYCR2 or PYCR1
   Evidence: PMID 12514185, 3768405, 6250440, 675382

84. HMR_4780, EC 1.5.1.2
   NADP+ + trans-4-hydroxy-L-proline → 2 H+ + L-1-pyrroline-3-hydroxy-5-carboxylate + NADPH  (cytosol)
   Genes: LOC102183990 or PYCR3 or LOC102183441 or PYCR2 or PYCR1
   Evidence: PMID 12514185, 3768405, 6250440, 675382

85. HMR_8610, EC 1.5.99.8
   FAD + proline → 1-pyrroline-5-carboxylate + FADH2 + H+  (cytosol)
   Genes: PRODH2

86. HMR_3835, EC 1.5.1.2
   1-pyrroline-5-carboxylate + 2 H+ + NADH → NAD+ + proline  (cytosol)
   Genes: LOC102183990 or PYCR3 or LOC102183441 or PYCR2 or PYCR1
   Evidence: PMID 12376638, 12514185, 16730026, 3768405, 6250440, 9003320

87. HMR_3837, EC 1.5.1.2
   1-pyrroline-5-carboxylate + 2 H+ + NADH → NAD+ + proline  (mitochondria)
   Genes: LOC102183990 or PYCR3 or LOC102183441 or PYCR2 or PYCR1

88. HMR_3838, EC 1.5.99.8
   1-pyrroline-5-carboxylate + H+ + ubiquinol ⇌ proline + ubiquinone  (mitochondria)
   Genes: PRODH2 or LOC102182692
   Evidence: PMID 18506409

89. L-Proline, 2-Oxoglutarate:Oxygen Oxidoreductase (4-Hydroxylating) (HMR_4777), EC 1.14.11.2
   AKG + O2 + proline → CO2 + succinate + trans-4-hydroxy-L-proline  (mitochondria)
   Genes: P4HA1 or LOC102189116 or P4HA3

90. HMR_4779, EC 1.5.1.2
   NAD+ + trans-4-hydroxy-L-proline → 2 H+ + L-1-pyrroline-3-hydroxy-5-carboxylate + NADH  (mitochondria)
   Genes: LOC102183990 or PYCR3 or LOC102183441 or PYCR2 or PYCR1
   Evidence: PMID 12514185, 3768405, 6250440, 675382

91. HMR_4784, EC 1.5.1.12
   2 H2O + L-1-pyrroline-3-hydroxy-5-carboxylate + NAD+ → H+ + L-erythro-4-hydroxyglutamate + NADH  (mitochondria)
   Genes: ALDH4A1
   Evidence: PMID 1286669, 15535970, 2211729

92. HMR_4786, EC 2.6.1.1, 2.6.1.23
   AKG + L-erythro-4-hydroxyglutamate → 4-hydroxy-2-oxoglutarate + glutamate  (mitochondria)
   Genes: GOT2 or GOT1

93. HMR_4787, EC 4.1.3.16
   4-hydroxy-2-oxoglutarate → glyoxalate + pyruvate  (mitochondria)
   Genes: HOGA1

94. HMR_8097, EC 1.5.1.12
   2 H+ + L-erythro-4-hydroxyglutamate + NADH ⇌ H2O + L-4-hydroxyglutamate semialdehyde + NAD+  (mitochondria)
   Genes: ALDH4A1

95. HMR_8096, EC 1.5.1.12
   H+ + H2O + L-1-pyrroline-3-hydroxy-5-carboxylate ⇌ L-4-hydroxyglutamate semialdehyde  (mitochondria)
   Genes: ALDH4A1

96. HMR_8098, EC 2.6.1.21
   L-erythro-4-hydroxyglutamate + OAA → 4-hydroxy-2-oxoglutarate + aspartate  (mitochondria)
   Genes: GOT2

97. HMR_4785, EC 1.5.1.12
   2 H2O + L-1-pyrroline-3-hydroxy-5-carboxylate + NADP+ → H+ + L-erythro-4-hydroxyglutamate + NADPH  (mitochondria)
   Genes: ALDH4A1
   Evidence: PMID 1286669, 2211729

98. HMR_4781, EC 1.5.1.2
   NADP+ + trans-4-hydroxy-L-proline → 2 H+ + L-1-pyrroline-3-hydroxy-5-carboxylate + NADPH  (mitochondria)
   Genes: LOC102183990 or PYCR3 or LOC102183441 or PYCR2 or PYCR1
   Evidence: PMID 12514185, 3768405, 6250440, 675382

99. HMR_8611, EC 1.5.99.8
   FAD + proline → 1-pyrroline-5-carboxylate + FADH2 + H+  (mitochondria)
   Genes: PRODH2 or LOC102182692

100. HMR_8609, EC 1.5.1.2
   1-pyrroline-5-carboxylate + 2 H+ + NADPH → NADP+ + proline  (mitochondria)
   Genes: LOC102183990 or PYCR3 or LOC102183441 or PYCR2 or PYCR1

Genes: ALDH4A1, OAT, LOC108636344, ENSCHIG00000007645, ARG2, ARG1, LOC102183990, PYCR3, LOC102183441, PYCR2, PYCR1, PRODH2, LOC102182692, ALDH18A1, CA5A, CA5B, NOS3, NOS2, NOS1, ENSCHIG00000016078, AMD1, SRM, SMS, AZIN2, ENSCHIG00000018649, LOC102182731, ODC1, LOC102168295, AOC2, ENSCHIG00000014982, LOC102169793, AOC1, LOC102182869, LOC102170459, AGMAT, GAMT, ENSCHIG00000006968, ALDH7A1, ALDH9A1, ALDH2, ALDH3A2, P4HA1, LOC102189116, P4HA3, GOT2, GOT1, HOGA1, MTAP, SAT2, SAT1, FAR1, FAR2, ALDH8A1, PAOX, SMOX, DHPS, NAGS, ACY1, CKB, CKMT1A, CKMT2, CKM, SARDH, MAOA, LOC108634360, ENSCHIG00000024619, DAO, P4HB